# D-Amino acid metabolism - Streptomyces violaceus
KEGG pathway sjn00470
Organism: Streptomyces violaceus (Prokaryotes > Bacteria > Actinomycetota > Streptomyces)
The steps and any description are KEGG's general ones. This genome's genes are matched to them by orthology.
Class: Metabolism > Metabolism of other amino acids

Reactions:
  cis-4-Hydroxy-D-proline => 1-Pyrroline-4-hydroxy-2-carboxylate. cis-4-Hydroxy-D-proline + Acceptor <=> 1-Pyrroline-4-hydroxy-2-carboxylate + Reduced acceptor (R11428, EC 1.5.99.-). Catalysed by D-hydroxyproline dehydrogenase subunit beta: RI060_06235; D-hydroxyproline dehydrogenase subunit alpha: RI060_06225.
  1-Pyrroline-4-hydroxy-2-carboxylate => 2,5-Dioxopentanoate. 1-Pyrroline-4-hydroxy-2-carboxylate + H2O <=> 2,5-Dioxopentanoate + Ammonia (R02280, EC 3.5.4.22). Catalysed by 1-pyrroline-4-hydroxy-2-carboxylate deaminase: RI060_06220.
  cis-4-Hydroxy-D-proline => 1-Pyrroline-4-hydroxy-2-carboxylate. cis-4-Hydroxy-D-proline + Oxygen <=> 1-Pyrroline-4-hydroxy-2-carboxylate + Hydrogen peroxide (R04221, EC 1.4.3.3). Catalysed by D-amino-acid oxidase: RI060_05870.
  D-Arginine => D-Ornithine. D-Arginine + H2O <=> D-Ornithine + Urea (R02458, EC 3.5.3.10). Catalysed by guanidinobutyrase / D-arginase: speB (RI060_27015).
  D-Ornithine => 5-Amino-2-oxopentanoic acid. D-Ornithine + H2O + Oxygen <=> 5-Amino-2-oxopentanoic acid + Ammonia + Hydrogen peroxide (R02457, EC 1.4.3.3). Catalysed by D-amino-acid oxidase: RI060_05870.
  D-Arginine => 5-Guanidino-2-oxopentanoate. D-Arginine + H2O + Oxygen <=> 5-Guanidino-2-oxopentanoate + Ammonia + Hydrogen peroxide (R02923, EC 1.4.3.3). Catalysed by D-amino-acid oxidase: RI060_05870.
  L-Alanine <=> D-Alanine (R00401, EC 5.1.1.1). Catalysed by alanine racemase: alr (RI060_16040).
  D-Alanine => D-Alanyl-D-alanine. ATP + 2 D-Alanine <=> ADP + Orthophosphate + D-Alanyl-D-alanine (R01150, EC 6.3.2.4). Catalysed by D-alanine-D-alanine ligase: RI060_11700.
  D-Alanine => O-D-Alanyl-poly(ribitol phosphate). ATP + D-Alanine + Poly(ribitol phosphate) <=> AMP + Diphosphate + O-D-Alanyl-poly(ribitol phosphate) (R02718, EC 6.1.1.13). Catalysed by D-alanine--poly(phosphoribitol) ligase subunit 1: RI060_28900.
  L-Aspartate <=> D-Aspartate (R00491, EC 5.1.1.13). Catalysed by aspartate racemase: RI060_39330.
  D-Glutamine => D-Glutamate. D-Glutamine + H2O <=> D-Glutamate + Ammonia (R01579, EC 3.5.1.2). Catalysed by glutaminase: RI060_39790; phosphoribosylformylglycinamidine synthase subunit PurQ / glutaminase: purQ (RI060_22350).
  D-Glutamate => UDP-N-acetylmuramoyl-L-alanyl-D-glutamate. ATP + UDP-N-acetylmuramoyl-L-alanine + D-Glutamate <=> ADP + Orthophosphate + UDP-N-acetylmuramoyl-L-alanyl-D-glutamate (R02783, EC 6.3.2.9). Catalysed by UDP-N-acetylmuramoylalanine--D-glutamate ligase: murD (RI060_31525).
  N-Acetyl-D-glutamate <=> N-Acetyl-L-glutamate (R13097, EC 5.1.1.25). Catalysed by L-Ala-D/L-Glu epimerase / N-acetyl-D-glutamate racemase: RI060_10010.
  L-Glutamate <=> D-Glutamate (R00260, EC 5.1.1.3). Catalysed by glutamate racemase: RI060_38850.
  D-Phenylalanine => Phenylpyruvate. D-Phenylalanine + H2O + Quinone <=> Phenylpyruvate + Ammonia + Hydroquinone (R01374, EC 1.4.5.1). Catalysed by D-amino-acid dehydrogenase: RI060_39355.
  L-Proline <=> D-Proline (R01255, EC 5.1.1.4). Catalysed by proline racemase: RI060_06215.
  D-Proline => 1-Pyrroline-2-carboxylate. D-Proline + Oxygen <=> 1-Pyrroline-2-carboxylate + Hydrogen peroxide (R02894, EC 1.4.3.3). Catalysed by D-amino-acid oxidase: RI060_05870.
  LL-2,6-Diaminoheptanedioate <=> meso-2,6-Diaminoheptanedioate (R02735, EC 5.1.1.7). Catalysed by diaminopimelate epimerase: dapF (RI060_10640).
  meso-2,6-Diaminoheptanedioate => L-Lysine. meso-2,6-Diaminoheptanedioate <=> L-Lysine + CO2 (R00451, EC 4.1.1.20). Catalysed by diaminopimelate decarboxylase: lysA (RI060_12905), RI060_25380, RI060_03020, RI060_09760.
